MapMan bin: Cellular respiration > oxidative phosphorylation > cytochrome c > CCM cytochrome c maturation system (system I) > heme chaperone (CcmE)
Species: Solanum tuberosum
Database: MapMan bin assignment (PLAZA 5.0)
Identifier: 2.4.4.2.2
Parent bin: Cellular respiration > oxidative phosphorylation > cytochrome c > CCM cytochrome c maturation system (system I)

Genes assigned to this bin (2):
- LOC102593880 (cytochrome c-type biogenesis protein CcmE-like)
- LOC102606066 (cytochrome c-type biogenesis protein CcmE-like)
